Complex: Predicted complex BBOX1-BOK-IRAG1-ITPR1 and others
Organism: Homo sapiens
Complex Portal accession: CPX-14092

Components:
TESPA1 (Protein TESPA1, UniProt A2RU30)
BBOX1 (Gamma-butyrobetaine dioxygenase, UniProt O75936)
ITPR2 (Inositol 1,4,5-trisphosphate-gated calcium channel ITPR2, UniProt Q14571)
ITPR3 (Inositol 1,4,5-trisphosphate-gated calcium channel ITPR3, UniProt Q14573)
ITPR1 (Inositol 1,4,5-trisphosphate-gated calcium channel ITPR1, UniProt Q14643)
BOK (Bcl-2-related ovarian killer protein, UniProt Q9UMX3)
IRAG1 (Inositol 1,4,5-triphosphate receptor associated 1, UniProt Q9Y6F6)

hu.MAP: huMAP3_02194.1
Evidence: machine learning method evidence used in automatic assertion (ECO:0008004)